Organism: Drosophila erecta. Proteins placed by automatic annotation (unreviewed entries).

Sub-pathway: UMP from uridine
Step 1 of 1: uridine/cytidine kinase (EC 2.7.1.48). Genes: Dere\GG20676 (Dere_GG20676, B3NNS0), Dere\GG11275 (Dere_GG11275, B3P761)
  uridine + ATP = UMP + ADP + H(+) [RHEA:16825]
  cytidine + ATP = CMP + ADP + H(+) [RHEA:24674]

Sub-pathway: uracil from uridine (phosphorylase route)
Step 1 of 1: uridine phosphorylase (EC 2.4.2.3); pyrimidine-nucleoside phosphorylase (EC 2.4.2.2). Genes: Dere\GG20084 (Dere_GG20084, B3NNZ0)
  uridine + phosphate = alpha-D-ribose 1-phosphate + uracil [RHEA:24388]

Pathway: UMP biosynthesis via salvage pathway (pyrimidine metabolism) in Drosophila erecta.
